Protein biosynthesis > ribosome biogenesis > small ribosomal subunit (SSU) > SSU processome > pre-40S ribosomal subunit nuclear assembly > UtpA module
Ceratophyllum demersum, MapMan bin assignment (PLAZA 5.0)

Identifier: 17.1.3.2.1.2
Parent bin: Protein biosynthesis > ribosome biogenesis > small ribosomal subunit (SSU) > SSU processome > pre-40S ribosomal subunit nuclear assembly
Child terms with annotated genes: Protein biosynthesis > ribosome biogenesis > small ribosomal subunit (SSU) > SSU processome > pre-40S ribosomal subunit nuclear assembly > UtpA module > assembly factor (UTP4/PCN) (2); Protein biosynthesis > ribosome biogenesis > small ribosomal subunit (SSU) > SSU processome > pre-40S ribosomal subunit nuclear assembly > UtpA module > assembly factor (UTP10) (1); Protein biosynthesis > ribosome biogenesis > small ribosomal subunit (SSU) > SSU processome > pre-40S ribosomal subunit nuclear assembly > UtpA module > assembly factor (SWA1) (1)

Protein biosynthesis > ribosome biogenesis > small ribosomal subunit (SSU) > SSU processome > pre-40S ribosomal subunit nuclear assembly > UtpA module > assembly factor (UTP4/PCN) (2):
- CDE04G2329
- CDE07G0463

Protein biosynthesis > ribosome biogenesis > small ribosomal subunit (SSU) > SSU processome > pre-40S ribosomal subunit nuclear assembly > UtpA module > assembly factor (UTP10) (1):
CDE04G1406

Protein biosynthesis > ribosome biogenesis > small ribosomal subunit (SSU) > SSU processome > pre-40S ribosomal subunit nuclear assembly > UtpA module > assembly factor (SWA1) (1):
CDE07G0705
